Organism: Thermococcus barophilus MP. Proteins placed by automatic annotation (unreviewed entries).

Member: purine-nucleoside phosphorylase (EC 2.4.2.1). Genes: TERMP_00252 (F0LI75)
  a purine D-ribonucleoside + phosphate = a purine nucleobase + alpha-D-ribose 1-phosphate [RHEA:19805]

Pathway: purine nucleoside salvage (purine metabolism) in Thermococcus barophilus MP.
